One subsystem of EMBL GEMs Streptomyces ghanaensis ATCC 14672, a genome-scale metabolic model of Streptomyces ghanaensis ATCC 14672: 11 reactions and 12 genes.
The model file names no subsystems; reactions are grouped by the subsystem or pathway that their identifiers have in BiGG, VMH, KEGG or MetaCyc, so a group may be only a fragment of its pathway.

1. Glycolaldehyde dehydrogenase, EC 1.2.1.21
   Glycolaldehyde + H2O + NAD+ -> Glycolate + 2 H+ + NADH  (cytosol)
   Genes: WP_004984106.1 or WP_004985061.1

2. 2-amino-4-hydroxy-6-hydroxymethyldihydropteridine diphosphokinase
   ATP + 2 Amino 4 hydroxy 6 hydroxymethyl 7 8 dihydropteridine -> AMP + H+ + 2 Amino 4 hydroxy 6 hydroxymethyl 7 8 dihydropteridine diphosphate  (cytosol)
   Genes: WP_004985036.1

3. Dihydropteroate synthase, EC 2.5.1.15
   4-Aminobenzoate + 2 Amino 4 hydroxy 6 hydroxymethyl 7 8 dihydropteridine diphosphate -> Dihydropteroate + Diphosphate  (cytosol)
   Genes: WP_004983740.1 or WP_004985032.1 or WP_004985036.1

4. Aminomethyltransferase, EC 2.1.2.10
   5-Formyltetrahydrofolate + H+ -> H2O + 5,10-Methenyltetrahydrofolate  (cytosol)
   Genes: WP_004983209.1 or WP_004986894.1

5. Methenyltetrahydrofolate cyclohydrolase, EC 3.5.4.9
   H2O + 5,10-Methenyltetrahydrofolate <-> 10-Formyltetrahydrofolate + H+  (cytosol)
   Genes: WP_004984258.1

6. Formyltetrahydrofolate deformylase, EC 3.5.1.10
   10-Formyltetrahydrofolate + H2O -> Formate + H+ + 5,6,7,8-Tetrahydrofolate  (cytosol)
   Genes: WP_004986703.1

7. Glycine Cleavage System, EC 2.1.2.10
   Glycine + NAD+ + 5,6,7,8-Tetrahydrofolate -> CO2 + 5,10-Methylenetetrahydrofolate + NADH + Ammonium  (cytosol)
   Genes: WP_004983210.1

8. Methylenetetrahydrofolate dehydrogenase (NADP), EC 1.5.1.5
   5,10-Methylenetetrahydrofolate + NADP+ <-> 5,10-Methenyltetrahydrofolate + NADPH  (cytosol)
   Genes: WP_004984258.1

9. Tetrahydrofolate aminomethyltransferase, EC 2.1.2.10
   H2O + 5,10-Methenyltetrahydrofolate -> 5-Formyltetrahydrofolate + H+  (cytosol)
   Genes: WP_004984212.1

10. 5 formethyltetrahydrofolate cyclo ligase, EC 6.3.3.2
   5-Formyltetrahydrofolate + ATP -> ADP + 5,10-Methenyltetrahydrofolate + Phosphate  (cytosol)
   Genes: WP_004986894.1

11. Methylenetetrahydrofolate dehydrogenase  NAD, EC 1.5.1.15
   5,10-Methylenetetrahydrofolate + NAD+ -> 5,10-Methenyltetrahydrofolate + NADH  (cytosol)
   Genes: WP_004984258.1 or WP_004992094.1

Subsystem: Folate Metabolism